Galactose metabolism - Bacteroides zhangwenhongii
KEGG pathway bza00052
Organism: Bacteroides zhangwenhongii (Prokaryotes > Bacteria > Bacteroidota > Bacteroides)
The steps and any description are KEGG's general ones. This genome's genes are matched to them by orthology.
Only part of this genome's gene assignments is listed here.
Class: Metabolism > Carbohydrate metabolism

Galactose degradation, Leloir pathway, galactose => alpha-D-glucose-1P (module M00632, partly present)
Step 1: D-Galactose => alpha-D-Galactose. Reaction R10619.
Step 2: alpha-D-Galactose => alpha-D-Galactose 1-phosphate. ATP + alpha-D-Galactose <=> ADP + alpha-D-Galactose 1-phosphate (R01092, EC 2.7.1.6). Catalysed by galactokinase: galK (ACNOHN_19655).
Step 3: alpha-D-Galactose 1-phosphate + UDP-glucose <=> UDP-alpha-D-galactose + D-Glucose 1-phosphate. Reaction R00955.
Step 4: UDP-alpha-D-galactose <=> UDP-glucose. UDP-glucose <=> UDP-alpha-D-galactose (R00291, EC 5.1.3.2). Catalysed by UDP-glucose 4-epimerase: galE (ACNOHN_15690).

Further reactions
* D-Tagatose 6-phosphate <=> D-Tagatose 1,6-bisphosphate. D-Tagatose 6-phosphate + ATP <=> D-Tagatose 1,6-bisphosphate + ADP (R03236, EC 2.7.1.11). Catalysed by 6-phosphofructokinase 1: pfkA (ACNOHN_12590), pfkA (ACNOHN_23750).
* D-Tagatose 6-phosphate <=> D-Tagatose 1,6-bisphosphate. CTP + D-Tagatose 6-phosphate <=> CDP + D-Tagatose 1,6-bisphosphate (R03237, EC 2.7.1.11). Catalysed by 6-phosphofructokinase 1: pfkA.
* D-Tagatose 6-phosphate <=> D-Tagatose 1,6-bisphosphate. UTP + D-Tagatose 6-phosphate <=> UDP + D-Tagatose 1,6-bisphosphate (R03238, EC 2.7.1.11). Catalysed by 6-phosphofructokinase 1: pfkA.
* D-Tagatose 6-phosphate <=> D-Tagatose 1,6-bisphosphate. ITP + D-Tagatose 6-phosphate <=> IDP + D-Tagatose 1,6-bisphosphate (R03239, EC 2.7.1.11). Catalysed by 6-phosphofructokinase 1: pfkA.
* alpha-D-Glucose <=> alpha-D-Glucose 6-phosphate. ATP + alpha-D-Glucose <=> ADP + alpha-D-Glucose 6-phosphate (R01786, EC 2.7.1.2). Catalysed by glucokinase: ACNOHN_21150.
* Galactan => D-Galactose. Galactan + H2O <=> D-Galactose + Galactan (R01105, EC 3.2.1.23). Catalysed by beta-galactosidase: ACNOHN_02240.
* alpha-D-Galactosyl-(1->3)-1D-myo-inositol <=> D-Galactose + myo-Inositol. alpha-D-Galactosyl-(1->3)-1D-myo-inositol + H2O <=> myo-Inositol + D-Galactose (R01194, EC 3.2.1.22). Catalysed by alpha-galactosidase: ACNOHN_04500.
* Raffinose => Sucrose. Raffinose + H2O <=> D-Galactose + Sucrose (R01103, EC 3.2.1.22). Catalysed by alpha-galactosidase: ACNOHN_04500.
* Melibiose => D-Galactose + D-Glucose. Melibiose + H2O <=> D-Galactose + D-Glucose (R01101, EC 3.2.1.22). Catalysed by alpha-galactosidase: ACNOHN_04500.
* Stachyose => D-Galactose + Raffinose. Stachyose + H2O <=> Raffinose + D-Galactose (R03634, EC 3.2.1.22). Catalysed by alpha-galactosidase: ACNOHN_04500.
* D-Gal alpha 1->6D-Gal alpha 1->6D-Glucose => Melibiose + D-Galactose. D-Gal alpha 1->6D-Gal alpha 1->6D-Glucose + H2O <=> D-Galactose + Melibiose (R05549, EC 3.2.1.22). Catalysed by alpha-galactosidase: ACNOHN_04500.
* D-Glucose 1-phosphate <=> alpha-D-Glucose 6-phosphate (R00959, EC 5.4.2.2). Catalysed by phosphoglucomutase: ACNOHN_11195.
* 3-beta-D-Galactosyl-sn-glycerol <=> Glycerol + D-Galactose. 3-beta-D-Galactosyl-sn-glycerol + H2O <=> D-Galactose + Glycerol (R01104, EC 3.2.1.22). Catalysed by alpha-galactosidase: ACNOHN_04500.
* Epimelibiose <=> D-Mannose + D-Galactose. Epimelibiose + H2O <=> D-Mannose + D-Galactose (R01329, EC 3.2.1.22). Catalysed by alpha-galactosidase: ACNOHN_04500.
* Melibiitol <=> D-Sorbitol + D-Galactose. Melibiitol + H2O <=> D-Sorbitol + D-Galactose (R02926, EC 3.2.1.22). Catalysed by alpha-galactosidase: ACNOHN_04500.
